Organism: Trochodendron aralioides
Source: MapMan bin assignment (PLAZA 5.0)

Genes assigned to this bin (2):
- TAR629G1733
- TAR629G3034

MapMan bin: External stimuli response > pathogen > effector-triggered immunity (ETI) network > EDS1-PAD4/SAG101 signalling heterodimers > component SAG101
Identifier: 26.9.2.4.3
Parent bin: External stimuli response > pathogen > effector-triggered immunity (ETI) network > EDS1-PAD4/SAG101 signalling heterodimers
